Clusters of the STRING functional association network
Organism: Aspergillus nidulans FGSC A4

Translation initiation factor activity: ANIA_06060, tif35, ANIA_10459, ANIA_04470, ANIA_08712, ANIA_04742, ANIA_04738, ANIA_07483, ANIA_07350, ANIA_02992, ANIA_10182, ANIA_01344, ANIA_09050, ANIA_08925, ANIA_08289, ANIA_08191, AN7540, ANIA_07321, nip1, ANIA_06864, ANIA_06067, AN5954, hcr1, ANIA_05718, AN4259, ANIA_04092, pab1, ANIA_03411, ANIA_03156, AN3055, tif34, tif1, int6, tif32, ANIA_02410, ANIA_02246, pan2, AN1270, ANIA_01080, ANIA_00978, pan3, prt1, ANIA_00167
Translation initiation factor activity: ANIA_06060, tif35, ANIA_08712, ANIA_04742, ANIA_04738, ANIA_07483, ANIA_07350, ANIA_02992, ANIA_10182, ANIA_08925, ANIA_08289, ANIA_08191, AN7540, nip1, ANIA_06067, AN5954, hcr1, ANIA_05718, AN4259, ANIA_04092, pab1, ANIA_03411, AN3055, tif34, tif1, int6, tif32, pan2, AN1270, ANIA_01080, pan3, prt1
Glutamate decarboxylation to succinate, and HpcH/HpaI aldolase/citrate lyase domain: ANIA_03829, ANIA_10011, gatA, ANIA_09425, ANIA_07315, ANIA_05544
Formation of cytoplasmic translation initiation complex, and Mannosyltransferase 1, CMT1: tif35, ANIA_08712, ANIA_04742, ANIA_04738, ANIA_07483, ANIA_07350, ANIA_02992, ANIA_10182, AN7540, nip1, ANIA_06067, AN5954, hcr1, AN4259, ANIA_04092, AN3055, tif34, tif1, int6, tif32, AN1270, prt1
Pyruvate metabolism, and Regulation of pyruvate dehydrogenase (PDH) complex: ANIA_05842, ANIA_10800, ANIA_03639, ANIA_11032, ANIA_03901, ANIA_08559, ANIA_11173, ANIA_00840, ANIA_09403, ANIA_00628, ANIA_06168, ANIA_09461, ANIA_08317, ANIA_07324, ANIA_06933, ANIA_06708, ANIA_06207, ANIA_05886, ANIA_05722, ANIA_05162, ANIA_04792, ANIA_04424, ANIA_02964, ANIA_02590, ANIA_01726
Mixed, incl. Pyruvate dehydrogenase complex, and PDK/BCKDK protein kinase: ANIA_10800, ANIA_03639, ANIA_08559, ANIA_11173, ANIA_09403, ANIA_09461, ANIA_07324, ANIA_06708, ANIA_06207, ANIA_05722, ANIA_05162, ANIA_02964, ANIA_01726
Pyruvate dehydrogenase complex, and 3-methyl-2-oxobutanoate dehydrogenase (2-methylpropanoyl-transferring) activity: ANIA_03639, ANIA_08559, ANIA_09403, ANIA_06708, ANIA_05162, ANIA_02964, ANIA_01726
Lactate dehydrogenase activity, and Malic oxidoreductase: ANIA_05842, ANIA_11032, ANIA_03901, ANIA_00628, ANIA_06168, ANIA_08317, ANIA_06933, ANIA_04792, ANIA_04424, ANIA_02590
Formation of cytoplasmic translation initiation complex: tif35, ANIA_08712, ANIA_04742, ANIA_02992, ANIA_10182, AN7540, nip1, ANIA_06067, AN5954, hcr1, AN4259, AN3055, tif34, int6, tif32, AN1270, prt1
L-mandelate/L-lactate dehydrogenase, FMN-binding domain, and Lactate/malate dehydrogenase, NAD binding domain: ANIA_05842, ANIA_03901, ANIA_00628, ANIA_08317, ANIA_04424
Eukaryotic translation initiation factor 3 complex: ANIA_10182, AN7540, AN5954, AN4259, AN3055, tif34, int6, tif32, AN1270, prt1
Pentose phosphate pathway, and Glycolysis: ANIA_06711, AN10433, ANIA_03954, ANIA_04913, ANIA_10300, AN10233, ANIA_00688, ANIA_00285, ANIA_05604, ANIA_02180, tpiA, pgkA, gpdA, pkiA, gsdA, ANIA_09443, ANIA_09180, ANIA_08938, ANIA_08935, ANIA_08792, ANIA_08720, ANIA_08551, abnC, ANIA_07995, ANIA_07588, ANIA_06113, ANIA_06037, ANIA_05908, ANIA_05907, enoA, ANIA_05039, ANIA_04772, ANIA_03889, ANIA_03499, ANIA_03223, ANIA_03169, ANIA_02875, ANIA_02583, abnA, ANIA_02440, ANIA_02334, ANIA_01965, ANIA_01888, ANIA_00873, ANIA_00240, acuF
Pentose phosphate pathway, and Glycolysis: AN10433, ANIA_03954, ANIA_04913, ANIA_10300, AN10233, ANIA_00688, ANIA_00285, ANIA_05604, tpiA, pgkA, gpdA, pkiA, gsdA, ANIA_09443, ANIA_09180, ANIA_08938, ANIA_08935, ANIA_08792, ANIA_08720, ANIA_08551, abnC, ANIA_07588, ANIA_06113, ANIA_06037, ANIA_05908, ANIA_05907, enoA, ANIA_05039, ANIA_04772, ANIA_03889, ANIA_03223, ANIA_02875, ANIA_02583, abnA, ANIA_02440, ANIA_02334, ANIA_01888, ANIA_00873, ANIA_00240, acuF
Pentose phosphate pathway, and Glycolysis: AN10433, ANIA_03954, ANIA_04913, AN10233, ANIA_00688, ANIA_00285, ANIA_05604, tpiA, pgkA, gpdA, pkiA, gsdA, ANIA_09443, ANIA_09180, ANIA_08935, ANIA_08792, ANIA_08720, ANIA_08551, ANIA_07588, ANIA_06113, ANIA_06037, ANIA_05908, ANIA_05907, enoA, ANIA_04772, ANIA_03889, ANIA_03223, ANIA_02875, ANIA_02583, ANIA_02440, ANIA_02334, ANIA_01888, ANIA_00873, ANIA_00240, acuF
Glycolysis, and Pentose phosphate pathway: ANIA_04913, ANIA_00688, ANIA_05604, tpiA, pgkA, gpdA, pkiA, ANIA_06113, ANIA_06037, ANIA_05908, enoA, ANIA_04772, ANIA_03223, ANIA_02875, ANIA_02583, ANIA_02334, ANIA_01888, ANIA_00240, acuF
Glycolysis, and Transaldolase, active site: ANIA_00688, ANIA_05604, tpiA, pgkA, gpdA, ANIA_06037, ANIA_05908, ANIA_03223, ANIA_02875, ANIA_02583, ANIA_02334, ANIA_01888, ANIA_00240
Glycolysis: tpiA, pgkA, gpdA, ANIA_05908, ANIA_02875, ANIA_02583, ANIA_02334
Pentose phosphate pathway: ANIA_00688, ANIA_05604, ANIA_06037, ANIA_03223, ANIA_01888, ANIA_00240
Pentose-phosphate shunt, and Transketolase, N-terminal: ANIA_03954, AN10233, ANIA_00285, gsdA, ANIA_09180, ANIA_08792, ANIA_07588, ANIA_05907, ANIA_03889, ANIA_02440
Pentose-phosphate shunt, and Pentose phosphate pathway: AN10233, ANIA_07588, ANIA_05907, ANIA_03889, ANIA_02440
Mixed, incl. Valine, leucine and isoleucine biosynthesis, and Histidine metabolic process: ANIA_10808, ANIA_10797, ANIA_05959, ANIA_04217, ANIA_03931, ANIA_03830, ANIA_03748, ANIA_03695, ANIA_04531, ANIA_04956, ANIA_04323, ANIA_04301, ANIA_08866, ANIA_11135, ANIA_08843, ANIA_10214, ANIA_10298, ANIA_11348, ANIA_06866, trpC, ANIA_08859, ANIA_08511, atnH, ANIA_07867, ANIA_07358, ANIA_07044, ANIA_06536, ANIA_06346, ANIA_06231, ANIA_05957, ANIA_05751, ANIA_05731, ANIA_05444, ANIA_05138, ANIA_04793, ANIA_04511, ANIA_04430, ANIA_04345, ANIA_04272, ANIA_04257, ANIA_04058, ANIA_03866, ANIA_03634, ANIA_03031, AN2882, ANIA_02793, ANIA_02723, ANIA_02526, ANIA_02525, ANIA_02293, ANIA_00912, ANIA_00797, ANIA_00717, ANIA_00385, hisHF
Mixed, incl. Histidine metabolic process, and Aromatic amino acid family biosynthetic process: ANIA_05959, ANIA_03931, ANIA_03748, ANIA_03695, ANIA_04531, ANIA_04301, ANIA_08866, ANIA_11135, ANIA_08843, ANIA_10298, ANIA_06866, trpC, ANIA_08859, ANIA_07044, ANIA_06536, ANIA_06231, ANIA_05751, ANIA_05731, ANIA_05444, ANIA_04793, ANIA_04272, ANIA_03634, ANIA_03031, AN2882, ANIA_02723, ANIA_02293, ANIA_00797, ANIA_00717, hisHF
Mixed, incl. Histidine metabolic process, and Tryptophan biosynthetic process: ANIA_05959, ANIA_03931, ANIA_03748, ANIA_03695, ANIA_04531, ANIA_04301, ANIA_11135, ANIA_06866, trpC, ANIA_07044, ANIA_06536, ANIA_06231, ANIA_05751, ANIA_05731, ANIA_05444, ANIA_04272, ANIA_03634, ANIA_02723, ANIA_02293, ANIA_00797, ANIA_00717, hisHF
Tryptophan biosynthetic process, and Aromatic amino acid family biosynthetic process, prephenate pathway: ANIA_05959, ANIA_03695, ANIA_04531, ANIA_04301, ANIA_11135, ANIA_06866, trpC, ANIA_06231, ANIA_05731, ANIA_05444, ANIA_03634
Tryptophan biosynthesis, and Tryptophan synthase activity: ANIA_04531, ANIA_04301, trpC, ANIA_06231, ANIA_05444
Histidine metabolic process: ANIA_03748, ANIA_06536, ANIA_02723, ANIA_02293, ANIA_00797, ANIA_00717, hisHF
Threonine biosynthetic process: ANIA_08843, ANIA_08859, ANIA_04793, ANIA_03031, AN2882
Valine, leucine and isoleucine biosynthesis: ANIA_10808, ANIA_04217, ANIA_03830, ANIA_04956, ANIA_04323, ANIA_10214, ANIA_11348, ANIA_08511, atnH, ANIA_07358, ANIA_06346, ANIA_05957, ANIA_05138, ANIA_04430, ANIA_04345, ANIA_04058, ANIA_03866, ANIA_02793, ANIA_02526, ANIA_02525, ANIA_00912, ANIA_00385
Valine, leucine and isoleucine biosynthesis: ANIA_04217, ANIA_03830, ANIA_04956, ANIA_04323, ANIA_08511, atnH, ANIA_07358, ANIA_06346, ANIA_05957, ANIA_05138, ANIA_04430, ANIA_03866, ANIA_02793, ANIA_02525, ANIA_00912, ANIA_00385
C5-Branched dibasic acid metabolism: ANIA_03830, ANIA_04956, ANIA_04430, ANIA_02793, ANIA_00912
Branched-chain aminotransferase, and Dehydratase family: ANIA_04323, atnH, ANIA_07358, ANIA_06346, ANIA_05957, ANIA_00385
Lysine biosynthesis: ANIA_05206, ANIA_05610, ANIA_05601, acoB, ANIA_01990, lys4
Translation initiation factor IF2/IF5, and SUI1 domain: ANIA_08712, ANIA_04742, ANIA_02992, nip1, ANIA_06067
Mitochondrial phosphate ion transmembrane transport, and Isocitrate dehydrogenase (NAD+) activity: ANIA_10782, ANIA_02977, ANIA_07594, ANIA_04822, ANIA_03558, ANIA_03314, ANIA_00870
Isocitrate lyase activity, and L-2-Haloacid dehalogenase: ANIA_01893, ANIA_09369, ANIA_05165, ANIA_08555, ANIA_07918, ANIA_06889, ANIA_06882, ANIA_06151, ANIA_05830, ANIA_02361
L-2-Haloacid dehalogenase, and Ferroxidase activity: ANIA_08555, ANIA_07918, ANIA_06882, ANIA_05830, ANIA_02361
Glyoxylate and dicarboxylate metabolism, and Atrazine degradation: mclA, ANIA_00701, ANIA_10079, acuD, acuE, ANIA_09014, ANIA_08030, ANIA_06943, ANIA_06421, ANIA_05534, ANIA_05411, ANIA_04348, ANIA_03104, AN1503, ANIA_01480, ANIA_00775
Glyoxylate and dicarboxylate metabolism: mclA, ANIA_00701, acuD, acuE, ANIA_09014, ANIA_08030, ANIA_05534, ANIA_04348, AN1503, ANIA_00775
Glyoxysome, and Isocitrate lyase: mclA, acuD, acuE, ANIA_09014, ANIA_08030
Atrazine degradation, and Allantoin catabolic process: ANIA_10079, ANIA_06421, ANIA_05411, ANIA_03104, ANIA_01480
